A KEGG organism pathway
Organism: Haliotis rubra (blacklip abalone) (Eukaryotes > Animals > other Protostomes > Mollusks)
Projected from a reference pathway through KEGG orthologs, so not all of it need apply to this organism.

## Genes
124276557: C-type lectin lectoxin-Thr1-like [K06563]
124278039: perlucin-like protein [K06563]
124267124: C-type lectin BfL-2-like [K06563]
124267128: C-type lectin BfL-2-like [K06563]
124267631: perlucin-like protein [K06563]
124267824: uncharacterized protein LOC124267824 [K06563]
124256338: uncharacterized protein LOC124256338 [K06563]
124268577: type-2 ice-structuring protein-like [K06563]
124282182: C-type lectin domain family 17, member A-like [K06563]
124271366: uncharacterized protein LOC124271366 isoform X1 [K06563]
124275149: brevican core protein-like isoform X1 [K06563]

The pathway described above: Virion - Human immunodeficiency virus - Haliotis rubra (blacklip abalone)
KEGG pathway hrj03260
Class: Genetic Information Processing > Information processing in viruses
